One subsystem of Path2Models BMID000000140805, a genome-scale metabolic model of Serratia proteamaculans (strain 568): 4 reactions and 9 genes.
The model assigns no subsystems; reactions are grouped by the KEGG pathway of their KEGG reaction, so a group may be only a fragment of its pathway. Arrows are two-way because the pipeline did not curate directions.

- 15(S)-HPETE(1-) + 2 glutathione <-> glutathione disulfide(2-) + H2O + 15(S)-HETE(1-) in the intracellular. Glutathione: 15-HPETE oxidoreductase (EC 1.11.1.9), encoded by Spro_2152 or Spro_2171. KEGG R07035.
- 2 glutathione + 5(S)-HPTE <-> glutathione disulfide(2-) + H2O + 5-hydroxy-6E,8Z,11Z,14Z-icosatetraenoate in the intracellular. Glutathione: 5-HPETE oxidoreductase (EC 1.11.1.9), encoded by Spro_2152 or Spro_2171. KEGG R07034.
- arachidonate + 1-acylglycerophosphocholine <-> a 1,2-diacyl-sn-glycero-3-phosphocholine + H2O in the intracellular. Phosphatidylcholine 2-acylhydrolase (EC 3.1.1.4), encoded by Spro_0192. KEGG R01317.
- H(+) + an L-amino acid + leukotriene C4 <-> 5-L-glutamyl amino acid + leukotriene D4 in the intracellular. (5-Glutamyl)-peptide:amino-acid 5-glutamyltransferase (EC 2.3.2.2), encoded by Spro_0930 or Spro_1057 or Spro_2484 or MetaCyc_GI55_968_MONOMER or MetaCyc_GI55_1094_MONOMER or MetaCyc_GI55_2543_MONOMER. KEGG R03867.

Subsystem: Arachidonic acid metabolism